Central Metabolism in Paludibacterium yongneupense DSM 18731
Subsystem of EMBL GEMs Paludibacterium yongneupense DSM 18731, a genome-scale metabolic model of Paludibacterium yongneupense DSM 18731. It holds 3 reactions and 2 genes.
The model file names no subsystems; reactions are grouped by the subsystem or pathway that their identifiers have in BiGG, VMH, KEGG or MetaCyc, so a group may be only a fragment of its pathway.

- FAD + Glycerol 3-phosphate → Dihydroxyacetone phosphate + FADH2 in the cytosol. Glycerol-3-phosphate dehydrogenase (FAD) (EC 1.1.99.5), encoded by WP_028536655.1.
- Myo-Inositol + NAD+ → H+ + NADH + 2-Inosose in the cytosol. Inositol 2-dehydrogenase (EC 1.1.1.18), encoded by WP_028535089.1.
- Acetoacetate + Succinyl-CoA → Acetoacetyl-CoA + Succinate in the cytosol. 3-oxoacid CoA-transferase (Succinyl-CoA: acetoacetate) (EC 2.8.3.5), no gene assigned.

Genes: WP_028536655.1, WP_028535089.1